Organism: Apilactobacillus kunkeei. Proteins placed by automatic annotation (unreviewed entries).

Sub-pathway: S-methyl-5-thio-alpha-D-ribose 1-phosphate from S-methyl-5'-thioadenosine (hydrolase route)
Step 1 of 2: adenosylhomocysteine nucleosidase (EC 3.2.2.9). Genes: RZ71_08440 (A0A0N0CSV7)
  5'-deoxyadenosine + H2O = 5-deoxy-D-ribose + adenine [RHEA:29859]

Pathway: L-methionine biosynthesis via salvage pathway (amino-acid biosynthesis) in Apilactobacillus kunkeei.
